Cysteine degradation

Organism: Brassica juncea
Source: Plant Reactome R-BJU-1119612; GO: L-cysteine catabolic process (GO:0019448)

Inferred computationally, by protein orthology, from the curated rice pathway; names of forms and residue numbers follow that pathway's proteins.

Parent pathway: Amino acid catabolism

Steps (the source gives no order; links and order are inferred where one step's product is used by another):

(1) Formation of sulfite
Reaction: S-sulfanylglutathione + H2O + O2 → sulfite(2-) + GSH
Compartment: mitochondrial matrix
Catalyst: Homologues of Sulfur dioxygenase, sulfur dioxygenase activity (EC 1.13.11.18)
Where:
  GSH = glutathione
  Homologues of Sulfur dioxygenase = any of BjuA06g40980S, BjuB04g07660S, BjuA08g01350S, BjuB07g02200S
Next: step 2

(2) Conversion of sulfite to sulfate
Reaction: H2O + sulfite(2-) + O2 → H2O2 + SO4(2-)
Compartment: mitochondrial matrix
Catalyst: Homologues of Sulfite oxidase, sulfite oxidase activity (EC 1.8.3.1)
Where:
  SO4(2-) = sulfate
  Homologues of Sulfite oxidase = any of BjuA06g32230S, BjuB06g22590S, BjuA02g11560S

(3) Conversion of L-Cys to L-Ala
Reaction: a protein L-cysteine + L-Cys → L-Ala + a protein-S-sulfanylcysteine
Compartment: mitochondrial matrix
Catalyst: Homologues of Cysteine desulfurase, cysteine desulfurase activity (EC 2.8.1.7)
Where:
  L-Cys = L-cysteine zwitterion
  L-Ala = L-alanine zwitterion
  Homologues of Cysteine desulfurase = any of BjuB07g36220S, BjuA09g63150S

(4) Conversion of L-Cys to sulfide
Reaction: H2O + L-Cys → NH3 + S(2-) + PYR
Compartment: peroxisomal matrix
Catalyst: Homologues of L-cysteine desulfhydrase 2, L-cysteine desulfhydrase activity (EC 4.4.1.1)
Where:
  S(2-) = sulfide(2-)
  PYR = pyruvate
  Homologues of L-cysteine desulfhydrase 2 = any of BjuB02g67190S, BjuA07g21700S, BjuA06g10560S, BjuB06g13240S

(5) Conversion of L-Cys to sulfide
Reaction: H2O + L-Cys → NH3 + PYR + S(2-)
Compartment: cytosol
Catalyst: Homologues of L-cysteine desulfhydrase 1, L-cysteine desulfhydrase activity (EC 4.4.1.1)
Where:
  Homologues of L-cysteine desulfhydrase 1 = any of BjuB02g67190S, BjuA07g21700S, BjuA06g10560S, BjuB06g13240S

(6) Conversion of 3-mercaptopyruvate to pyruvate
Reaction: 3MPYR + HCN → HSCN + PYR
Compartment: mitochondrial matrix
Catalyst: Homologues of thiosulfate sulfurtransferase [cytosol], 3-mercaptopyruvate sulfurtransferase activity (EC 2.8.1.2)
Where:
  3MPYR = 3-mercaptopyruvate
  HCN = hydrogen cyanide
  HSCN = thiocyanate
  Homologues of thiosulfate sulfurtransferase = any of BjuB05g01180S, BjuA07g22920S, BjuB06g21620S, BjuA06g31480S, BjuB06g14740S, BjuA07g37530S

Members (19): BjuA02g11560S, BjuA06g10560S, BjuA06g31480S, BjuA06g32230S, BjuA06g40980S, BjuA07g21700S, BjuA07g22920S, BjuA07g37530S, BjuA08g01350S, BjuA09g63150S, BjuB02g67190S, BjuB04g07660S, BjuB05g01180S, BjuB06g13240S, BjuB06g14740S, BjuB06g21620S, BjuB06g22590S, BjuB07g02200S, BjuB07g36220S